Protoheme biosynthesis in Martinezella miluonensis

Class: Porphyrin-containing compound metabolism. Proteins placed by automatic annotation (unreviewed entries).

Sub-pathway: protoheme from protoporphyrin-IX
Step 1 of 1: protoporphyrin ferrochelatase (EC 4.98.1.1); coproporphyrin ferrochelatase (EC 4.99.1.9). Genes: hemH (GA0061102_101899, A0A1C3VVR8)
  heme b + 2 H(+) = protoporphyrin IX + Fe(2+) [RHEA:22584]
  Fe-coproporphyrin III + 2 H(+) = coproporphyrin III + Fe(2+) [RHEA:49572]
